Organism: Prunus persica

Inferred computationally, by protein orthology, from the curated rice pathway; names of forms and residue numbers follow that pathway's proteins.

Steps in order:

1. Myo-inositol oxygenase
O2 + Ins => H2O + GlcA
Location: cytosol
Enzyme or catalyst: Homologues of inositol oxygenase (LOC_OS06G36560.1), inositol oxygenase activity (EC 1.13.99.1)
Where:
  Ins = myo-inositol
  GlcA = D-glucuronate
  Homologues of inositol oxygenase (LOC_OS06G36560.1) = any of PRUPE_2G089300, LOC18777597, LOC18784382, LOC18776577, LOC18790292, LOC18771383
Next: step 2

2. Glucuronokinase
GlcA + ATP => alpha-D-glucuronate 1-phosphate + ADP
Location: cytosol
Enzyme or catalyst: LOC18783841, glucuronokinase activity (EC 2.7.1.43)
Where:
  alpha-D-glucuronate 1-phosphate = D-glucuronate 1-phosphate
Next: step 3

3. Glucuronate-1-phosphate uridylyltransferase
alpha-D-glucuronate 1-phosphate + UTP => UDP-GlcA + PPi
Location: cytosol
Enzyme or catalyst: LOC18790905, glucuronate-1-phosphate uridylyltransferase activity (EC 2.7.7.44)
Where:
  UDP-GlcA = UDP-alpha-D-glucuronate(3-)

Genes (8): LOC18771383, LOC18776577, LOC18777597, LOC18783841, LOC18784382, LOC18790292, LOC18790905, PRUPE_2G089300

Name of the pathway: UDP-D-glucuronate biosynthesis (from myo-inositol)
Plant Reactome R-PPE-1119431

Part of: Carbohydrate metabolism